Adenosylcobalamin biosynthesis in Methylobacterium tarhaniae

Class: Cofactor biosynthesis. Proteins placed by automatic annotation (unreviewed entries).

Sub-pathway: cob(II)yrinate a,c-diamide from precorrin-2 (aerobic route)
Step 9 of 10: hydrogenobyrinic acid a,c-diamide synthase (glutamine-hydrolyzing) (EC 6.3.5.9). Genes: cobB (VQ03_22855, A0A0J6V763)
  hydrogenobyrinate + 2 L-glutamine + 2 ATP + 2 H2O = hydrogenobyrinate a,c-diamide + 2 L-glutamate + 2 ADP + 2 phosphate + 2 H(+) [RHEA:12544]

Sub-pathway: cob(II)yrinate a,c-diamide from sirohydrochlorin (anaerobic route)
Step 6 of 10: cobalt-precorrin-5B (C(1))-methyltransferase (EC 2.1.1.195). Genes: cbiD (VQ03_22850, A0A0J6SHR4)
  Co-precorrin-5B + S-adenosyl-L-methionine = Co-precorrin-6A + S-adenosyl-L-homocysteine [RHEA:26285]

Sub-pathway: adenosylcobalamin from cob(II)yrinate a,c-diamide
Step 2 of 7: corrinoid adenosyltransferase (EC 2.5.1.17). Genes: VQ03_26985 (A0A0J6SCR3), VQ03_06660 (A0A0J6VWR4)
  2 cob(II)yrinate a,c diamide + reduced [electron-transfer flavoprotein] + 2 ATP = 2 adenosylcob(III)yrinate a,c-diamide + 2 triphosphate + oxidized [electron-transfer flavoprotein] + 3 H(+) [RHEA:11528]
  2 cob(II)alamin + reduced [electron-transfer flavoprotein] + 2 ATP = 2 adenosylcob(III)alamin + 2 triphosphate + oxidized [electron-transfer flavoprotein] + 3 H(+) [RHEA:28671]
Step 5 of 7: adenosylcobinamide-phosphate guanylyltransferase (EC 2.7.7.62); adenosylcobinamide kinase (EC 2.7.1.156). Genes: VQ03_26980 (A0A0J6UYL8)
  adenosylcob(III)inamide phosphate + GTP + H(+) = adenosylcob(III)inamide-GDP + diphosphate [RHEA:22712]
  adenosylcob(III)inamide + GTP = adenosylcob(III)inamide phosphate + GDP + H(+) [RHEA:15765]
  adenosylcob(III)inamide + ATP = adenosylcob(III)inamide phosphate + ADP + H(+) [RHEA:15769]
Step 7 of 7: adenosylcobinamide-GDP ribazoletransferase (EC 2.7.8.26). Genes: cobS (VQ03_03385, A0A0J6VY99)
  alpha-ribazole + adenosylcob(III)inamide-GDP = adenosylcob(III)alamin + GMP + H(+) [RHEA:16049]
  alpha-ribazole 5'-phosphate + adenosylcob(III)inamide-GDP = adenosylcob(III)alamin 5'-phosphate + GMP + H(+) [RHEA:23560]

Not placed at a step:
Member: threonine-phosphate decarboxylase (EC 4.1.1.81). Genes: VQ03_29410 (A0A0J6S294)
  O-phospho-L-threonine + H(+) = (R)-1-aminopropan-2-yl phosphate + CO2 [RHEA:11492]
Other members. Genes: cobD (VQ03_29405, A0A0J6S6I9), cobH (VQ03_22910, A0A0J6SM82), VQ03_22900 (A0A0J6SMA6), VQ03_22890 (A0A0J6SMB2), VQ03_22905 (A0A0J6SMZ1), VQ03_22895 (A0A0J6SMZ6), cobQ (VQ03_18450, A0A0J6SRE7), VQ03_22880 (A0A0J6V766)
